Other Amino Acid Metabolism in Mycobacterium peregrinum CSUR P2098
Subsystem of EMBL GEMs Mycobacterium peregrinum CSUR P2098, a genome-scale metabolic model of Mycobacterium peregrinum CSUR P2098. It holds 3 reactions and 3 genes.
The model file names no subsystems; reactions are grouped by the subsystem or pathway that their identifiers have in BiGG, VMH, KEGG or MetaCyc, so a group may be only a fragment of its pathway.

1. Amidase, EC 3.5.1.4
   H2O + Acetamide → Acetate + Ammonium  (cytosol)
   Genes: WP_055115415.1

2. Choline dehydrogenase, EC 1.1.1.1
   Choline + Nicotinamide adenine dinucleotide → Betaine aldehyde + H+ + Nicotinamide adenine dinucleotide - reduced  (cytosol)
   Genes: WP_055114208.1 or WP_055119569.1

3. NH4OH dissociation
   H+ + Ammonium hydroxide ⇌ H2O + Ammonium  (cytosol)

Genes: WP_055115415.1, WP_055114208.1, WP_055119569.1